Reactions with no subsystem in unclassified Flavonifractor (metagenomic species pangenome msp_0634) (part 1 of 2)
Subsystem of Gut microbiome atlas model msp_0634, a genome-scale metabolic model of unclassified Flavonifractor (metagenomic species pangenome msp_0634). It holds 379 reactions.

1. Triphosphate phosphohydrolase (rxn00106), EC 3.6.1.25, 3.6.1.1
   Phosphate + PPi -> H2O + Triphosphate  (cytosol)

2. ATP:polyphosphate phosphotransferase (rxn00104), EC 2.7.4.1
   ADP + H+ + Triphosphate -> ATP + PPi  (cytosol)

3. adenylate kinase (Inorganic triphosphate) (rxn10052), EC 2.7.4.3
   AMP + H+ + Triphosphate <-> ADP + PPi  (cytosol)

4. Adenosine 3',5'-bisphosphate 3'(2')-phosphohydrolase (rxn00137), EC 3.1.3.7
   H2O + Adenosine 3-5-bisphosphate -> Phosphate + AMP + H+  (cytosol)

5. S-Adenosyl-L-homocysteine aminohydrolase (rxn00142), EC 3.5.4.28
   NH3 + S-Inosyl-L-homocysteine -> H2O + S-Adenosyl-homocysteine + H+  (cytosol)

6. uroporphyrinogen methyltransferase (rxn09557), EC 2.1.1.107
   2 S-Adenosyl-L-methionine + UroporphyrinogenIII <-> 2 S-Adenosyl-homocysteine + 4 H+ + Sirohydrochlorin  (cytosol)

7. S-adenosyl-L-methionine:dTDP-3-amino-3,4,6-trideoxy-D-glucoseN-methyltransferase (dTDP-D-desosamine-forming) (rxn14328), EC 2.1.1.-
   2 S-Adenosyl-L-methionine + dTDP-3-amino-3,4,6-trideoxy-D-glucose <-> 2 S-Adenosyl-homocysteine + dTDP-alpha-D-desosamine  (cytosol)

8. sirohydrochlorin ferrochelatase (rxn12221)
   Fe2+ + Sirohydrochlorin <-> 2 H+ + Siroheme  (cytosol)

9. Biomass_Bacteria
   54.613 H2O + 59.98 ATP + 0.001787 NAD + 4.5e-05 NADH + 0.000335 NADPH + 0.000112 NADP + 0.000168 CoA + 0.01128 NH3 + 0.000223 FAD + 0.000223 Pyridoxal phosphate + 0.000223 S-Adenosyl-L-methionine + 0.000279 Acetyl-CoA + 0.2557 L-Glutamate + 0.000223 Heme + 0.003008 Mn2+ + 0.5953 Glycine + 0.003008 Zn2+ + 0.4991 L-Alanine + 0.2091 GTP + 0.3334 L-Lysine + 0.2342 L-Aspartate + 0.000223 GSH + 0.00376 Sulfate + 0.2874 L-Arginine + 0.1298 CTP + 0.2557 L-Glutamine + 0.2097 L-Serine + 0.000223 TPP + 0.003008 Cu2+ + 0.1493 L-Methionine + 0.1401 UTP + 0.004512 Ca2+ + 0.05523 L-Tryptophan + 0.18 L-Phenylalanine + 0.134 L-Tyrosine + 3.1e-05 Malonyl-CoA + 9.8e-05 Succinyl-CoA + 0.08899 L-Cysteine + 0.000223 Tetrahydrofolate + 0.004512 Cl- + 0.4378 L-Leucine + 0.02481 dATP + 0.03327 Putrescine + 0.0921 L-Histidine + 0.000223 5-10-Methylenetetrahydrofolate + 0.2148 L-Proline + 0.2342 L-Asparagine + 0.003008 Co2+ + 0.4119 L-Valine + 0.2465 L-Threonine + 0.000223 10-Formyltetrahydrofolate + 0.000223 Chorismate + 0.000223 Riboflavin + 0.02561 dGTP + 0.007519 Mg + 0.006744 Spermidine + 0.2823 L-Isoleucine + 0.000223 5-Methyltetrahydrofolate + 0.02561 dCTP + 0.02481 TTP + 0.000223 Siroheme + 5.5e-05 Bactoprenyl diphosphate + 0.006767 Fe2+ + 0.006767 fe3 + 0.001345 two linked disacharide tripeptide murein units (uncrosslinked, middle of chain) + 0.000605 two disacharide linked murein units, tripeptide crosslinked tetrapeptide (A2pm->D-ala) (middle of chain) + 0.005381 two linked disacharide tetrapeptide murein units (uncrosslinked, middle of chain) + 0.005448 two disacharide linked murein units, tetrapeptide corsslinked tetrapeptide (A2pm->D-ala) (middle of chain) + 0.000673 three disacharide linked murein units (tetrapeptide crosslinked tetrapeptide (A2pm->D-ala) & tetrapeptide corsslinked tetrapeptide (A2pm->D-ala)) (middle of chain) -> 59.81 ADP + 58.8062 Phosphate + 0.7498 PPi + 59.81 H+ + Biomass  (cytosol)

10. 2,3-Diaminopropionate ammonia-lyase (rxn00144), EC 4.3.1.15
   H2O + H+ + 2,3-Diaminopropionate -> 2 NH3 + Pyruvate  (cytosol)

11. Cystathionine L-homocysteine-lyase (deaminating) (rxn00950), EC 4.4.1.8
   H2O + Cystathionine <-> NH3 + Pyruvate + Homocysteine  (cytosol)

12. 2-Acetolactate pyruvate-lyase (carboxylating) (rxn02185), EC 2.2.1.6
   TPP + ALCTT <-> Pyruvate + 2-Hydroxyethyl-ThPP  (cytosol)

13. (2S)-2-{[1-(R)-carboxyethyl]amino}pentanoate dehydrogenase (NAD+, (rxn02650), EC 1.5.1.28
   NADH + Pyruvate + H+ + L-Norvaline -> H2O + NAD + (2S)-2-{[1-(R)-Carboxyethyl]amino}pentanoate  (cytosol)

14. rxn05938, EC 1.2.7.1
   CoA + Pyruvate + Oxidizedferredoxin -> CO2 + Acetyl-CoA + H+ + Reducedferredoxin  (cytosol)

15. Acetyl-CoA:citrate CoA-transferase (rxn00972), EC 2.8.3.10
   Acetyl-CoA + Citrate <-> Acetate + (3S)-Citryl-CoA  (cytosol)

16. (E)-Glutaconate CoA-transferase (rxn02740), EC 2.8.3.12
   Acetyl-CoA + Glutaconic acid <-> Acetate + Glutaconyl-1-CoA  (cytosol)

17. O-Acetylhomoserine succinate-lyase (adding cysteine) (rxn03382), EC 2.5.1.48
   Selenocysteine + O-Acetylhomoserine <-> Acetate + H+ + Selenocystathionine  (cytosol)

18. Acetate:citrate-(pro-3S)-lyase(thiol-form) ligase (AMP-forming) (rxn06694), EC 6.2.1.22
   ATP + Acetate + H+ + Citrate (pro-3S)-lyase (thiol form) <-> PPi + AMP + Citrate (pro-3S)-lyase (acetyl form)  (cytosol)

19. Selenocystathionine Lysteine-lyase (deaminating) (rxn03374), EC 4.4.1.1
   H2O + Selenocystathionine <-> NH3 + 2-Oxobutyrate + Selenocysteine  (cytosol)

20. (S)-2-Aceto-2-hydroxybutanoate pyruvate-lyase (carboxylating) (rxn03194), EC 2.2.1.6
   2-Oxobutyrate + 2-Hydroxyethyl-ThPP -> TPP + 2-Aceto-2-hydroxybutanoate  (cytosol)

21. D-xylulose-5-phosphate:thiamin diphosphate (rxn04676), EC 2.2.1.1, 2.2.1.3
   TPP + D-Xylulose5-phosphate <-> Glyceraldehyde3-phosphate + 2-(1,2-Dihydroxyethyl)-TPP  (cytosol)

22. D-Sedoheptulose-7-phosphate:thiamin diphosphate (rxn04678), EC 2.2.1.1
   TPP + Sedoheptulose7-phosphate <-> ribose-5-phosphate + 2-(1,2-Dihydroxyethyl)-TPP  (cytosol)

23. 2-oxobutanoate:ferredoxin 2-oxidoreductase (CoA-propionylating) (rxn05940), EC 1.2.7.1, 1.2.7.2
   CoA + 2-Oxobutyrate + Oxidizedferredoxin <-> CO2 + H+ + Propionyl-CoA + Reducedferredoxin  (cytosol)

24. Ferredoxin:NADP+ oxidoreductase (rxn05937), EC 1.18.1.2
   NADP + H+ + Reducedferredoxin <-> NADPH + Oxidizedferredoxin  (cytosol)

25. Reduced ferredoxin:H+ oxidoreductase (rxn05759), EC 1.12.7.2
   2 Oxidizedferredoxin + H2 -> 2 H+ + 2 Reducedferredoxin  (cytosol)

26. 2-oxoglutarate synthase (rev) (rxn05939), EC 1.2.7.3
   CO2 + H+ + Succinyl-CoA + Reducedferredoxin <-> CoA + 2-Oxoglutarate + Oxidizedferredoxin  (cytosol)

27. 4-Hydroxy-L-glutamate:2-oxoglutarate aminotransferase (rxn02339), EC 2.6.1.23, 2.6.1.1
   2-Oxoglutarate + 4-Hydroxy-L-glutamate <-> L-Glutamate + 4-Hydroxy-2-oxoglutarate  (cytosol)

28. 10-Formyltetrahydrofolate:L-glutamate ligase (ADP-forming) (rxn01210), EC 6.3.2.12, 6.3.2.17
   ATP + L-Glutamate + 10-Formyltetrahydrofolate -> ADP + Phosphate + H+ + 10-Formyl-THF-L-glutamate  (cytosol)

29. 10-Formyltetrahydrofolyl L-glutamate:L-glutamate gamma-ligase (rxn06882), EC 6.3.2.17
   ATP + L-Glutamate + 10-Formyl-THF-L-glutamate -> ADP + Phosphate + H+ + 10-Formyl-THF-polyglutamate  (cytosol)

30. (5-Glutamyl)-peptide:amino-acid 5-glutamyltransferase (rxn02792), EC 2.3.2.2
   L-Glutamate + H+ + L-3-Cyanoalanine -> H2O + CO2 + gamma-Glutamyl-3-aminopropiononitrile  (cytosol)

31. (5-Glutamyl)-peptide:amino-acid 5-glutamyltransferase (rxn06528), EC 2.3.2.2
   H2O + R-S-Glutathione <-> L-Glutamate + R-S-Alanylglycine  (cytosol)

32. rxn11732, EC 1.1.1.95
   NADH + 2-Oxoglutarate + H+ -> NAD + 2-Hydroxyglutarate  (cytosol)

33. Ferredoxin:NAD oxidoreductase (rxn06990), EC 1.18.1.3
   NADH + Oxidizedferredoxin -> NAD + H+ + Reducedferredoxin  (cytosol)

34. 3-(indol-3-yl)pyruvate:ferredoxin oxidoreductase (rxn07193), EC 1.2.7.8
   CO2 + H+ + S-2-(Indol-3-yl)acetyl-CoA + Reducedferredoxin -> CoA + Indolepyruvate + Oxidizedferredoxin  (cytosol)

35. Acetyl-CoA:maltose O-acetyltransferase (rxn01133), EC 2.3.1.79
   Acetyl-CoA + Maltose -> CoA + Acetyl-maltose  (cytosol)

36. Acetyl-CoA:chloramphenicol O3-acetyltransferase (rxn02199), EC 2.3.1.28
   Acetyl-CoA + Chloramphenicol -> CoA + Chloramphenicol 3-acetate  (cytosol)

37. D-glucose O-acetyltransferase (rxn08607), EC 2.3.1.79
   Acetyl-CoA + D-Glucose -> CoA + 6-Acetyl-D-glucose  (cytosol)

38. Spermidine acetyltransferase (N8) (rxn09265), EC 2.3.1.57
   Acetyl-CoA + Spermidine -> CoA + H+ + N8-Acetylspermidine  (cytosol)

39. Spermidine acetyltransferase (spermine) (rxn09949), EC 2.3.1.57
   2 Acetyl-CoA + Spermine -> 2 CoA + 2 H+ + N1,N12-Diacetylspermine  (cytosol)

40. acetyl-CoA:phosphinothricin N-acetyltransferase (rxn14279), EC 2.3.1.183
   Acetyl-CoA + Phosphinothricin <-> CoA + N-Acetylphinothricin  (cytosol)

41. Phosphoenolpyruvate:protein-L-histidine N-pros-phosphotransferase (rxn06200), EC 2.7.3.9
   Pyruvate + H+ + Protein N-pros-phosphohistidine -> Phosphoenolpyruvate + Protein histidine  (cytosol)

42. CTP:pyruvate O2-phosphotransferase (rxn00411), EC 2.7.1.40
   Phosphoenolpyruvate + CDP -> Pyruvate + CTP  (cytosol)

43. PDH2 (rxn10951), EC 1.2.7.1
   CoA + Pyruvate + FMN + H+ -> CO2 + Acetyl-CoA + FMNH2  (cytosol)

44. TMDSf (rxn11007), EC 2.1.1.45
   5-10-Methylenetetrahydrofolate + dUMP + FMNH2 <-> FMN + Tetrahydrofolate + dTMP  (cytosol)

45. 5,6,7,8-Tetrahydrofolate:NAD+ oxidoreductase (rxn00685), EC 1.5.1.3
   NAD + Tetrahydrofolate -> NADH + 3 H+ + Folate  (cytosol)

46. 5,6,7,8-Tetrahydrofolate:NADP+ oxidoreductase (rxn00687), EC 1.5.1.3
   NADP + Tetrahydrofolate -> NADPH + 3 H+ + Folate  (cytosol)

47. 4-oxalcitromalate aldolase (rxn12707), EC 4.1.3.17
   4-oxalcitromalate <-> Pyruvate + Oxaloacetate  (cytosol)

48. rxn90004, EC 2.7.1.40
   Pyruvate + dCTP <-> Phosphoenolpyruvate + dCDP  (cytosol)

49. UTP:pyruvate O2-phosphotransferase (rxn00460), EC 2.7.1.40
   UDP + Phosphoenolpyruvate -> Pyruvate + UTP  (cytosol)

50. rxn90005, EC 2.7.1.40
   Pyruvate + TTP <-> Phosphoenolpyruvate + dTDP  (cytosol)

51. ITP:pyruvate O2-phosphotransferase (rxn00517), EC 2.7.1.40
   Phosphoenolpyruvate + IDP -> Pyruvate + ITP  (cytosol)

52. ITP:D-fructose-6-phosphate 1-phosphotransferase (rxn00557), EC 2.7.1.11
   ITP + D-fructose-6-phosphate -> IDP + D-fructose-1,6-bisphosphate  (cytosol)

53. adentylate kinase (ITP) (rxn08067), EC 2.7.4.3
   AMP + ITP <-> ADP + IDP  (cytosol)

54. ITP:Sedoheptulose 7-phosphate 1-phosphotransferase (rxn01348), EC 2.7.1.11
   ITP + Sedoheptulose7-phosphate -> IDP + Sedoheptulose 1,7-bisphosphate  (cytosol)

55. UTP:D-fructose-6-phosphate 1-phosphotransferase (rxn00556), EC 2.7.1.11
   UTP + D-fructose-6-phosphate -> UDP + D-fructose-1,6-bisphosphate  (cytosol)

56. UTP:Sedoheptulose 7-phosphate 1-phosphotransferase (rxn01347), EC 2.7.1.11
   UTP + Sedoheptulose7-phosphate -> UDP + Sedoheptulose 1,7-bisphosphate  (cytosol)

57. UDP-N-acetylglucosamine diphosphorylase (rxn09486), EC 2.7.7.23
   UTP + N-Acetyl-D-glucosamine1-phosphate <-> PPi + UDP-N-acetyl-D-galactosamine  (cytosol)

58. UDP-N-acetyl-D-galactosamine pyrophosphohydrolase (periplasm) (rxn09340), EC 3.6.1.45
   H2O + UDP-N-acetyl-D-galactosamine -> UMP + N-Acetyl-D-galactosamine 1-phosphate  (cytosol)

59. UDPMurAc(oyl-L-Ala-D-gamma-Glu-L-Lys-D-Ala-D-Ala):undecaprenyl- (rxn03902), EC 2.7.8.13
   Undecaprenylphosphate + UDP-N-acetylmuramoyl-L-alanyl-D-glutamyl-L-lysyl-D-alanyl-D-alanine <-> UMP + N-acetylmuramoyl-L-alanyl-D-glutamyl-L-lysyl-D-alanyl-D-alanine-diphosphoundecaprenol  (cytosol)

60. UDP-N-acetylglucosamine-N-acetylmuramyl-(pentapeptide)pyrophosphoryl-undecaprenol N-acetylglucosamine transferase (rxn03405), EC 2.4.1.227
   UDP-N-acetylglucosamine + N-acetylmuramoyl-L-alanyl-D-glutamyl-L-lysyl-D-alanyl-D-alanine-diphosphoundecaprenol <-> UDP + Undecaprenyl-diphospho-N-acetylmuramoyl-(N-acetylglucosamine)-L-alanyl-D-glutamyl-L-lysyl-D-alanyl-D-alanine  (cytosol)

61. Undecaprenyl-diphospho-N-acetylmuramoyl-(N-acetylglucosamine)- (rxn03406), EC 6.3.1.2
   ATP + NH3 + Undecaprenyl-diphospho-N-acetylmuramoyl-(N-acetylglucosamine)-L-alanyl-D-glutamyl-L-lysyl-D-alanyl-D-alanine -> ADP + Phosphate + H+ + Undecaprenyl-diphospho-N-acetylmuramoyl-(N-acetylglucosamine)-L-alanyl-D-glutaminyl-L-lysyl-D-alanyl-D-alanine  (cytosol)

62. N-acetyl-D-galactosamine 1-phosphatase (periplasm) (rxn08035), EC 3.1.3.10
   H2O + N-Acetyl-D-galactosamine 1-phosphate -> Phosphate + H+ + N-Acetyl-D-chondrosamine  (cytosol)

63. CTP:D-fructose-6-phosphate 1-phosphotransferase (rxn00554), EC 2.7.1.11
   CTP + D-fructose-6-phosphate -> CDP + D-fructose-1,6-bisphosphate  (cytosol)

64. CTP:Sedoheptulose 7-phosphate 1-phosphotransferase (rxn01346), EC 2.7.1.11
   CTP + Sedoheptulose7-phosphate -> CDP + Sedoheptulose 1,7-bisphosphate  (cytosol)

65. CDP-diacylglycerol synthetase (n-C12:0) (rxn08306), EC 2.7.7.41
   CTP + 1,2-didodecanoyl-sn-glycerol 3-phosphate <-> PPi + CDP-1,2-didodecanoylglycerol  (cytosol)

66. Phosphatidylglycerol synthase (n-C12:0) (rxn09108), EC 2.7.8.5
   Glycerol-3-phosphate + CDP-1,2-didodecanoylglycerol <-> CMP + Phosphatidylglycerophosphate didodecanoyl  (cytosol)

67. CDP-diacylglycerol synthetase (n-C14:0) (rxn08307), EC 2.7.7.41
   CTP + 1,2-ditetradecanoyl-sn-glycerol 3-phosphate <-> PPi + CDP-1,2-ditetradecanoylglycerol  (cytosol)

68. Phosphatidylglycerol synthase (n-C14:0) (rxn09109), EC 2.7.8.5
   Glycerol-3-phosphate + CDP-1,2-ditetradecanoylglycerol <-> CMP + Phosphatidylglycerophosphate ditetradecanoyl  (cytosol)

69. CDP-diacylglycerol synthetase (n-C14:1) (rxn08308), EC 2.7.7.41
   CTP + 1,2-ditetradec-7-enoyl-sn-glycerol 3-phosphate <-> PPi + CDP-1,2-ditetradec-7-enoylglycerol  (cytosol)

70. Phosphatidylglycerol synthase (n-C14:1) (rxn09110), EC 2.7.8.5
   Glycerol-3-phosphate + CDP-1,2-ditetradec-7-enoylglycerol <-> CMP + Phosphatidylglycerophosphate ditetradec-7-enoyl  (cytosol)

71. CDP-diacylglycerol synthetase (n-C16:0) (rxn08309), EC 2.7.7.41
   CTP + 1,2-dihexadecanoyl-sn-glycerol 3-phosphate <-> PPi + CDP-1,2-dihexadecanoylglycerol  (cytosol)

72. Phosphatidylglycerol synthase (n-C16:0) (rxn09111), EC 2.7.8.5
   Glycerol-3-phosphate + CDP-1,2-dihexadecanoylglycerol -> CMP + Phosphatidylglycerophosphate dihexadecanoyl  (cytosol)

73. CDP-diacylglycerol synthetase (n-C16:1) (rxn08310), EC 2.7.7.41
   CTP + 1,2-dihexadec-9-enoyl-sn-glycerol 3-phosphate <-> PPi + CDP-1,2-dihexadec-9-enoylglycerol  (cytosol)

74. Phosphatidylglycerol synthase (n-C16:1) (rxn09112), EC 2.7.8.5
   Glycerol-3-phosphate + CDP-1,2-dihexadec-9-enoylglycerol <-> CMP + Phosphatidylglycerophosphate dihexadec-9-enoyl  (cytosol)

75. CDP-diacylglycerol synthetase (n-C18:0) (rxn08311), EC 2.7.7.41
   CTP + 1,2-dioctadecanoyl-sn-glycerol 3-phosphate <-> PPi + CDP-1,2-dioctadecanoylglycerol  (cytosol)

76. Phosphatidylglycerol synthase (n-C18:0) (rxn09113), EC 2.7.8.5
   Glycerol-3-phosphate + CDP-1,2-dioctadecanoylglycerol <-> CMP + Phosphatidylglycerophosphate dioctadecanoyl  (cytosol)

77. CDP-diacylglycerol synthetase (n-C18:1) (rxn08312), EC 2.7.7.41
   CTP + 1,2-dioctadec-11-enoyl-sn-glycerol 3-phosphate <-> PPi + CDP-1,2-dioctadec-11-enoylglycerol  (cytosol)

78. Phosphatidylglycerol synthase (n-C18:1) (rxn09114), EC 2.7.8.5
   Glycerol-3-phosphate + CDP-1,2-dioctadec-11-enoylglycerol <-> CMP + Phosphatidylglycerophosphate dioctadec-11-enoyl  (cytosol)

79. ribonucleoside-triphosphate reductase (CTP) (flavodoxin) (rxn09237)
   CTP + flavodoxin (reduced) <-> H2O + dCTP + flavodoxin (oxidized)  (cytosol)

80. flavodoxin reductase (NADPH) (rxn08519), EC 1.18.1.2
   NADPH + H+ + flavodoxin (oxidized) <-> NADP + flavodoxin (reduced)  (cytosol)

81. ribonucleoside-triphosphate reductase (ATP) (flavodoxin) (rxn09235)
   ATP + flavodoxin (reduced) <-> H2O + dATP + flavodoxin (oxidized)  (cytosol)

82. rxn90003, EC 2.7.2.3
   H+ + dATP + 3-Phosphoglycerate <-> dADP + 1,3-Bisphospho-D-glycerate  (cytosol)

83. rxn90002, EC 2.7.2.3
   H+ + 3-Phosphoglycerate + dGTP <-> 1,3-Bisphospho-D-glycerate + dGDP  (cytosol)

84. phosphopantothenate-cysteine ligase (rxn10003), EC 6.3.2.5
   CTP + L-Cysteine + 4-phosphopantothenate -> Phosphate + H+ + CDP + (R)-4'-Phosphopantothenoyl-L-cysteine  (cytosol)

85. isoheptadecanoyl-phosphatidate cytidylyltransferase (rxn10220), EC 2.7.7.41
   CTP + 1,2-diisoheptadecanoyl-sn-glycerol 3-phosphate <-> PPi + CDP-1,2-diisoheptadecanoylglycerol  (cytosol)

86. isoheptadecanoyl-CDPdiacylglycerol:sn-glycerol-3-phosphate 3-phosphatidyltransferase (rxn10259), EC 2.7.8.5
   Glycerol-3-phosphate + CDP-1,2-diisoheptadecanoylglycerol -> CMP + Diisoheptadecanoylphosphatidylglycerophosphate  (cytosol)

87. anteisoheptadecanoyl-phosphatidate cytidylyltransferase (rxn10221), EC 2.7.7.41
   CTP + 1,2-dianteisoheptadecanoyl-sn-glycerol 3-phosphate <-> PPi + CDP-1,2-dianteisoheptadecanoylglycerol  (cytosol)

88. anteisoheptadecanoyl-CDPdiacylglycerol:sn-glycerol-3-phosphate 3-phosphatidyltransferase (rxn10260), EC 2.7.8.5
   Glycerol-3-phosphate + CDP-1,2-dianteisoheptadecanoylglycerol -> CMP + Dianteisoheptadecanoylphosphatidylglycerophosphate  (cytosol)

89. isotetradecanoyl-phosphatidate cytidylyltransferase (rxn10222), EC 2.7.7.41
   CTP + 1,2-diisotetradecanoyl-sn-glycerol 3-phosphate <-> PPi + CDP-1,2-diisotetradecanoylglycerol  (cytosol)

90. isotetradecanoyl-CDPdiacylglycerol:sn-glycerol-3-phosphate 3-phosphatidyltransferase (rxn10261), EC 2.7.8.5
   Glycerol-3-phosphate + CDP-1,2-diisotetradecanoylglycerol -> CMP + Diisotetradecanoylphosphatidylglycerophosphate  (cytosol)

91. isopentadecanoyl-phosphatidate cytidylyltransferase (rxn10223), EC 2.7.7.41
   CTP + 1,2-diisopentadecanoyl-sn-glycerol 3-phosphate <-> PPi + CDP-1,2-diisopentadecanoylglycerol  (cytosol)

92. isopentadecanoyl-CDPdiacylglycerol:sn-glycerol-3-phosphate 3-phosphatidyltransferase (rxn10262), EC 2.7.8.5
   Glycerol-3-phosphate + CDP-1,2-diisopentadecanoylglycerol -> CMP + Diisopentadecanoylphosphatidylglycerophosphate  (cytosol)

93. anteisopentadecanoyl-phosphatidate cytidylyltransferase (rxn10224), EC 2.7.7.41
   CTP + 1,2-dianteisopentadecanoyl-sn-glycerol 3-phosphate <-> PPi + CDP-1,2-dianteisopentadecanoylglycerol  (cytosol)

94. anteisopentadecanoyl-CDPdiacylglycerol:sn-glycerol-3-phosphate 3-phosphatidyltransferase (rxn10263), EC 2.7.8.5
   Glycerol-3-phosphate + CDP-1,2-dianteisopentadecanoylglycerol -> CMP + Dianteisopentadecanoylphosphatidylglycerophosphate  (cytosol)

95. isohexadecanoyl-phosphatidate cytidylyltransferase (rxn10225), EC 2.7.7.41
   CTP + 1,2-diisohexadecanoyl-sn-glycerol 3-phosphate <-> PPi + CDP-1,2-diisohexadecanoylglycerol  (cytosol)

96. isohexadecanoyl-CDPdiacylglycerol:sn-glycerol-3-phosphate 3-phosphatidyltransferase (rxn10264), EC 2.7.8.5
   Glycerol-3-phosphate + CDP-1,2-diisohexadecanoylglycerol -> CMP + Diisohexadecanoylphosphatidylglycerophosphate  (cytosol)

97. Acetamide amidohydrolase (rxn00231), EC 3.5.1.4
   H2O + Acetamide -> NH3 + Acetate  (cytosol)

98. D-Glucose-6-phosphate ketol-isomerase (rxn00558), EC 5.3.1.9
   D-glucose-6-phosphate <-> D-fructose-6-phosphate  (cytosol)

99. Pyrophosphate:D-fructose-6-phosphate 1-phosphotransferase (rxn00551), EC 2.7.1.90
   PPi + D-fructose-6-phosphate -> Phosphate + H+ + D-fructose-1,6-bisphosphate  (cytosol)

100. trans-1,2-dihydrobenzene-1,2-diol:NADP+ oxidoreductase (rxn00585), EC 1.3.1.20
   NADP + trans-1,2-Dihydrobenzene-1,2-diol -> NADPH + H+ + Catechol  (cytosol)

101. Glycerophosphodiester glycerophosphohydrolase (rxn00622), EC 3.1.4.46
   H2O + Glycerophosphodiester -> Alcohol + Glycerol-3-phosphate  (cytosol)

102. thiol-containing-reductant:hydroperoxide oxidoreductase (rxn12013), EC 1.11.1.15
   H2O + Alcohol + R-S-S-R -> 2 RSH + ROOH  (cytosol)

103. thiol-containing-reductant:hydroperoxide oxidoreductase (rxn07199), EC 1.11.1.15
   2 RSH + ROOH <-> H2O + ROH + R-S-S-R  (cytosol)

104. G3POA_BS (rxn05269), EC 2.3.1.15
   Glycerol-3-phosphate + 0.1 Palmitoyl-CoA + 0.03 strcoa + 0.03 Myristoyl-CoA + 0.07 fa11coa + 0.17 fa12coa + 0.01 fa1coa + 0.2 fa3coa + 0.34 fa4coa + 0.05 fa6coa <-> CoA + 0.01 1ag3p_BS  (cytosol)

105. glycerol-3-phosphate O-acyltransferase (rxn10410), EC 2.3.1.15
   Glycerol-3-phosphate + 0.1 Palmitoyl-CoA + 0.03 strcoa + 0.03 Myristoyl-CoA + 0.07 Iso-C17:0 CoA + 0.17 Anteiso-C17:0 CoA + 0.01 Iso-C14:0 CoA + 0.2 Iso-C15:0 CoA + 0.34 Anteiso-C15:0 CoA + 0.05 Iso-C16:0 CoA <-> CoA + 0.01 1ag3p_BS  (cytosol)

106. glycerol-3-phosphate acyltransferase (C12:0) (rxn08546), EC 2.3.1.15
   Glycerol-3-phosphate + Dodecanoyl-ACP -> ACP + 1-dodecanoyl-sn-glycerol 3-phosphate  (cytosol)

107. tetradecanoyl-ACP:[acyl-carrier-protein] transferase (rxn05457), EC 2.3.1.1
   CoA + Myristoyl-ACP <-> Myristoyl-CoA + ACP  (cytosol)

108. myristoyl-glycerol-3-phosphate O-acyltransferase (rxn10203), EC 2.3.1.15
   Glycerol-3-phosphate + Myristoyl-CoA -> CoA + 1-tetradecanoyl-sn-glycerol 3-phosphate  (cytosol)

109. 1-tetradecanoyl-sn-glycerol 3-phosphate O-acyltransferase (n-C14:0) (rxn08084), EC 2.3.1.51
   Myristoyl-ACP + 1-tetradecanoyl-sn-glycerol 3-phosphate -> ACP + 1,2-ditetradecanoyl-sn-glycerol 3-phosphate  (cytosol)

110. 1-tetradec-7-enoyl-sn-glycerol 3-phosphate O-acyltransferase (n-C14:1) (rxn08085), EC 2.3.1.51
   Tetradecenoyl-ACP + 1-tetradec-7-enoyl-sn-glycerol 3-phosphate <-> ACP + 1,2-ditetradec-7-enoyl-sn-glycerol 3-phosphate  (cytosol)

111. 1-octadec-7-enoyl-sn-glycerol 3-phosphate O-acyltransferase (n-C18:1) (rxn08089), EC 2.3.1.51
   Octadecenoyl-ACP + 1-octadec-11-enoyl-sn-glycerol 3-phosphate <-> ACP + 1,2-dioctadec-11-enoyl-sn-glycerol 3-phosphate  (cytosol)

112. glycerol-3-phosphate acyltransferase (C14:1) (rxn08548), EC 2.3.1.15
   Glycerol-3-phosphate + Tetradecenoyl-ACP <-> ACP + 1-tetradec-7-enoyl-sn-glycerol 3-phosphate  (cytosol)

113. glycerol-3-phosphate acyltransferase (C18:1) (rxn08552), EC 2.3.1.15
   Glycerol-3-phosphate + Octadecenoyl-ACP <-> ACP + 1-octadec-11-enoyl-sn-glycerol 3-phosphate  (cytosol)

114. Lysophospholipase L1 (2-acylglycerophosphotidate, n-C18:1) (periplasm) (rxn08802), EC 3.1.1.5
   H2O + 1-octadec-11-enoyl-sn-glycerol 3-phosphate -> H+ + Glycerol-3-phosphate + octadecenoate  (cytosol)

115. glycerol-3-phosphate acyltransferase (C14:0) (rxn08547), EC 2.3.1.15
   Glycerol-3-phosphate + Myristoyl-ACP -> ACP + 1-tetradecanoyl-sn-glycerol 3-phosphate  (cytosol)

116. Lysophospholipase L1 (2-acylglycerophosphotidate, n-C14:0) (periplasm) (rxn08797), EC 3.1.1.5
   H2O + 1-tetradecanoyl-sn-glycerol 3-phosphate -> H+ + Glycerol-3-phosphate + Myristic acid  (cytosol)

117. glycerol-3-phosphate acyltransferase (C16:0) (rxn08549), EC 2.3.1.15
   Glycerol-3-phosphate + Palmitoyl-ACP -> ACP + 1-hexadecanoyl-sn-glycerol 3-phosphate  (cytosol)

118. 1-hexadecanoyl-sn-glycerol 3-phosphate O-acyltransferase (n-C16:0) (rxn08086), EC 2.3.1.51
   Palmitoyl-ACP + 1-hexadecanoyl-sn-glycerol 3-phosphate -> ACP + 1,2-dihexadecanoyl-sn-glycerol 3-phosphate  (cytosol)

119. Lysophospholipase L1 (2-acylglycerophosphotidate, n-C16:0) (periplasm) (rxn08799), EC 3.1.1.5
   H2O + 1-hexadecanoyl-sn-glycerol 3-phosphate -> H+ + Glycerol-3-phosphate + Palmitate  (cytosol)

120. glycerol-3-phosphate acyltransferase (C16:1) (rxn08550), EC 2.3.1.15
   Glycerol-3-phosphate + Hexadecenoyl-ACP -> ACP + 1-hexadec-9-enoyl-sn-glycerol 3-phosphate  (cytosol)

121. 1-hexadec-7-enoyl-sn-glycerol 3-phosphate O-acyltransferase (n-C16:1) (rxn08087), EC 2.3.1.51
   Hexadecenoyl-ACP + 1-hexadec-9-enoyl-sn-glycerol 3-phosphate -> ACP + 1,2-dihexadec-9-enoyl-sn-glycerol 3-phosphate  (cytosol)

122. Lysophospholipase L1 (2-acylglycerophosphotidate, n-C16:1) (periplasm) (rxn08800), EC 3.1.1.5
   H2O + 1-hexadec-9-enoyl-sn-glycerol 3-phosphate -> H+ + Glycerol-3-phosphate + hexadecenoate  (cytosol)

123. glycerol-3-phosphate acyltransferase (C18:0) (rxn08551), EC 2.3.1.15
   Glycerol-3-phosphate + Octadecanoyl-ACP -> ACP + 1-octadecanoyl-sn-glycerol 3-phosphate  (cytosol)

124. 1-octadecanoyl-sn-glycerol 3-phosphate O-acyltransferase (n-C18:0) (rxn08088), EC 2.3.1.51
   Octadecanoyl-ACP + 1-octadecanoyl-sn-glycerol 3-phosphate -> ACP + 1,2-dioctadecanoyl-sn-glycerol 3-phosphate  (cytosol)

125. Lysophospholipase L1 (2-acylglycerophosphotidate, n-C18:0) (periplasm) (rxn08801), EC 3.1.1.5
   H2O + 1-octadecanoyl-sn-glycerol 3-phosphate -> H+ + Glycerol-3-phosphate + ocdca  (cytosol)

126. palmitoyl-glycerol-3-phosphate O-acyltransferase (rxn10202), EC 2.3.1.15
   Glycerol-3-phosphate + Palmitoyl-CoA -> CoA + 1-hexadecanoyl-sn-glycerol 3-phosphate  (cytosol)

127. palmitoyl-1-acylglycerol-3-phosphate O-acyltransferase (rxn10211), EC 2.3.1.51
   Palmitoyl-CoA + 1-hexadecanoyl-sn-glycerol 3-phosphate -> CoA + 1,2-dihexadecanoyl-sn-glycerol 3-phosphate  (cytosol)

128. isoheptadecanoyl-glycerol-3-phosphate O-acyltransferase (rxn10205), EC 2.3.1.15
   Glycerol-3-phosphate + fa11coa -> CoA + 1-isoheptadecanoyl-sn-glycerol 3-phosphate  (cytosol)

129. isoheptadecanoyl-1-acylglycerol-3-phosphate O-acyltransferase (rxn10214), EC 2.3.1.51
   fa11coa + 1-isoheptadecanoyl-sn-glycerol 3-phosphate -> CoA + 1,2-diisoheptadecanoyl-sn-glycerol 3-phosphate  (cytosol)

130. anteisoheptadecanoyl-glycerol-3-phosphate O-acyltransferase (rxn10206), EC 2.3.1.15
   Glycerol-3-phosphate + fa12coa -> CoA + 1-anteisoheptadecanoyl-sn-glycerol 3-phosphate  (cytosol)

131. anteisoheptadecanoyl-1-acylglycerol-3-phosphate O-acyltransferase (rxn10215), EC 2.3.1.51
   fa12coa + 1-anteisoheptadecanoyl-sn-glycerol 3-phosphate -> CoA + 1,2-dianteisoheptadecanoyl-sn-glycerol 3-phosphate  (cytosol)

132. isotetradecanoyl-glycerol-3-phosphate O-acyltransferase (rxn10207), EC 2.3.1.15
   Glycerol-3-phosphate + fa1coa -> CoA + 1-isotetradecanoyl-sn-glycerol 3-phosphate  (cytosol)

133. isotetradecanoyl-1-acylglycerol-3-phosphate O-acyltransferase (rxn10216), EC 2.3.1.51
   fa1coa + 1-isotetradecanoyl-sn-glycerol 3-phosphate -> CoA + 1,2-diisotetradecanoyl-sn-glycerol 3-phosphate  (cytosol)

134. isopentadecanoyl-glycerol-3-phosphate O-acyltransferase (rxn10208), EC 2.3.1.15
   Glycerol-3-phosphate + fa3coa -> CoA + 1-isopentadecanoyl-sn-glycerol 3-phosphate  (cytosol)

135. isopentadecanoyl-1-acylglycerol-3-phosphate O-acyltransferase (rxn10217), EC 2.3.1.51
   fa3coa + 1-isopentadecanoyl-sn-glycerol 3-phosphate -> CoA + 1,2-diisopentadecanoyl-sn-glycerol 3-phosphate  (cytosol)

136. anteisopentadecanoyl-glycerol-3-phosphate O-acyltransferase (rxn10209), EC 2.3.1.15
   Glycerol-3-phosphate + fa4coa -> CoA + 1-anteisopentadecanoyl-sn-glycerol 3-phosphate  (cytosol)

137. anteisopentadecanoyl-1-acylglycerol-3-phosphate O-acyltransferase (rxn10218), EC 2.3.1.51
   fa4coa + 1-anteisopentadecanoyl-sn-glycerol 3-phosphate -> CoA + 1,2-dianteisopentadecanoyl-sn-glycerol 3-phosphate  (cytosol)

138. isohexadecanoyl-glycerol-3-phosphate O-acyltransferase (rxn10210), EC 2.3.1.15
   Glycerol-3-phosphate + fa6coa -> CoA + 1-isohexadecanoyl-sn-glycerol 3-phosphate  (cytosol)

139. isohexadecanoyl-1-acylglycerol-3-phosphate O-acyltransferase (rxn10219), EC 2.3.1.51
   fa6coa + 1-isohexadecanoyl-sn-glycerol 3-phosphate -> CoA + 1,2-diisohexadecanoyl-sn-glycerol 3-phosphate  (cytosol)

140. fatty-acid-CoA ligase (octadecanoate transport via vectoral Co-A coupling) (rxn08454), EC 6.2.1.3
   ATP + CoA + H+ + ocdca -> PPi + AMP + strcoa  (cytosol)

141. stearoyl-1-acylglycerol-3-phosphate O-acyltransferase (rxn10213), EC 2.3.1.51
   strcoa + 1-octadecanoyl-sn-glycerol 3-phosphate -> CoA + 1,2-dioctadecanoyl-sn-glycerol 3-phosphate  (cytosol)

142. fatty-acid-CoA ligase (hexadecenoate transport via vectoral Co-A coupling) (rxn08453), EC 6.2.1.3
   ATP + CoA + H+ + hexadecenoate -> PPi + AMP + Hexadecenoyl-CoA  (cytosol)

143. myristoyl-1-acylglycerol-3-phosphate O-acyltransferase (rxn10212), EC 2.3.1.51
   Myristoyl-CoA + 1-tetradecanoyl-sn-glycerol 3-phosphate -> CoA + 1,2-ditetradecanoyl-sn-glycerol 3-phosphate  (cytosol)

144. fatty-acid-CoA ligase (octadecenoate transport via vectoral Co-A coupling) (rxn08455), EC 6.2.1.3
   ATP + CoA + H+ + octadecenoate -> PPi + AMP + Octadecenoyl-CoA  (cytosol)

145. Lysophospholipase L1 (2-acylglycerophosphotidate, n-C14:1) (periplasm) (rxn08798), EC 3.1.1.5
   H2O + 1-tetradec-7-enoyl-sn-glycerol 3-phosphate -> H+ + Glycerol-3-phosphate + tetradecenoate  (cytosol)

146. fatty-acid-CoA ligase (tetradecenoate transport via vectoral Co-A coupling) (rxn08451), EC 6.2.1.3
   ATP + CoA + H+ + tetradecenoate -> PPi + AMP + Tetradecenoyl-CoA  (cytosol)

147. 1-tetradecanoyl-sn-glycerol 3-phosphate O-acyltransferase (n-C12:0) (rxn08083), EC 2.3.1.51
   Dodecanoyl-ACP + 1-dodecanoyl-sn-glycerol 3-phosphate -> ACP + 1,2-didodecanoyl-sn-glycerol 3-phosphate  (cytosol)

148. Lysophospholipase L1 (2-acylglycerophosphotidate, n-C12:0) (periplasm) (rxn08796), EC 3.1.1.5
   H2O + 1-dodecanoyl-sn-glycerol 3-phosphate -> H+ + Glycerol-3-phosphate + ddca  (cytosol)

149. fatty-acid-CoA ligase (dodecanoate transport via vectoral Co-A coupling) (rxn08449), EC 6.2.1.3
   ATP + CoA + H+ + ddca -> PPi + AMP + Lauroyl-CoA  (cytosol)

150. Glycerone phosphate phosphohydrolase (alkaline optimum) (rxn00743), EC 3.1.3.1
   H2O + Glycerone-phosphate -> Phosphate + H+ + Glycerone  (cytosol)

151. Dethiobiotin:sulfur sulfurtransferase (rxn00796), EC 2.8.1.6
   2 S + Dethiobiotin -> BIOT + H2S  (cytosol)

152. Biotin:apo-[acetyl-CoA:carbondioxide ligase (ADP-forming)] ligase (rxn06726), EC 6.3.4.15
   ATP + H+ + BIOT + Apo-[acetyl-CoA carboxylase] -> PPi + AMP + Holo-[acetyl-CoA carboxylase]  (cytosol)

153. 2-Methylpropanoyl-CoA CoA-carbonylmutase (rxn00877), EC 5.4.99.13
   Isobutyryl-CoA <-> Butyryl-CoA  (cytosol)

154. sn-Glycero-3-phospho-1-inositol glycerophosphohydrolase (rxn00889), EC 3.1.4.44, 3.1.4.46
   H2O + sn-glycero-3-Phospho-1-inositol -> Glycerol-3-phosphate + L-Inositol  (cytosol)

155. 5-Methyltetrahyfrofolate:(acceptor) oxidoreductase (rxn00909), EC 1.5.1.20, 1.7.99.5
   5-10-Methylenetetrahydrofolate + FADH2 <-> FAD + 5-Methyltetrahydrofolate  (cytosol)

156. Phenol sulfate sulfohydrolase (rxn00925), EC 3.1.6.1
   H2O + Arylsulfate -> Sulfate + H+ + Phenol  (cytosol)

157. Sulfate adenyltransferase (rxn09240), EC 2.7.7.4
   H2O + ATP + GTP + Sulfate -> Phosphate + PPi + GDP + APS  (cytosol)

158. S-(5-deoxy-D-ribos-5-yl)-L-homocysteine homocysteine-lyase (rxn00955), EC 4.4.1.21
   H2O + S-Ribosylhomocysteine -> D-Ribose + Homocysteine  (cytosol)

159. Dihydrolipoamide:NAD+ oxidoreductase (rxn01241), EC 1.8.1.4
   NAD + Dihydrolipoamide <-> NADH + H+ + Lipoamide  (cytosol)

160. Pyrimidine-5'-nucleotide phosphoribo(deoxyribo)hydrolase (rxn01562), EC 3.2.2.10
   H2O + Pyrimidine 5'-nucleotide -> 3 H+ + ribose-5-phosphate + Pyrimidine  (cytosol)

161. Pyrimidine-nucleoside:orthophosphate alpha-D-ribosyltransferase (rxn01650), EC 2.4.2.2
   Phosphate + N-D-Ribosylpyrimidine <-> Pyrimidine + Ribose 1-phosphate  (cytosol)

162. Purine nucleoside:orthophosphate ribosyltransferase (rxn01684), EC 2.4.2.1
   Phosphate + H+ + Nebularine <-> Purine + Ribose 1-phosphate  (cytosol)

163. ATP:streptomycin 3''-adenylyltransferase (rxn01594), EC 2.7.7.47
   ATP + Streptomycin -> PPi + 3''-Adenylylstreptomycin  (cytosol)

164. Shikimate:NADP+ 5-oxidoreductase (rxn01741), EC 1.1.1.25
   NADPH + H+ + 5-Dehydroshikimate -> NADP + Shikimate  (cytosol)

165. O-Succinyl-L-homoserine succinate-lyase (adding cysteine) (rxn01816), EC 2.5.1.48, 4.2.99.9
   Succinate + Cystathionine <-> L-Cysteine + O-Succinyl-L-homoserine  (cytosol)

166. thiazole phosphate synthesis (xylulose 5-phosphate), yeast-specific (rxn09631)
   Glycine + H+ + L-Cysteine + D-Xylulose5-phosphate + O-Acetyl-L-homoserine -> 3 H2O + CO2 + NH3 + Pyruvate + Acetate + GABA + 4-Methyl-5--2-phosphoethyl-thiazole  (cytosol)

167. Cyclopentanol:NAD+ oxidoreductase (rxn01855), EC 1.1.1.163
   NADH + H+ + Cyclopentanone -> NAD + Cyclopentanol  (cytosol)

168. 2-Acyl-sn-glycero-3-phosphocholine acylhydrolase (rxn01982), EC 3.1.1.5
   H2O + 3-Lysolecithin -> Carboxylic acid + H+ + Glycerophosphocholine  (cytosol)

169. (R)-10-Hydroxystearate 10-hydro-lyase (rxn02023), EC 4.2.1.53
   H2O + Oleate -> (R)-10-Hydroxystearate  (cytosol)

170. 2-Acetolactate methylmutase (rxn02187), EC 5.4.99.3, 1.1.1.86
   2-Oxo-3-hydroxyisovalerate -> ALCTT  (cytosol)

171. 3'-Ribonucleotide phosphohydrolase (rxn02195), EC 3.1.3.6
   H2O + 3'-Ribonucleotide -> Phosphate + H+ + Ribonucleoside  (cytosol)

172. (2R,3S)-2,3-dimethylmalate hydro-lyase (dimethylmaleate-forming) (rxn02203), EC 4.2.1.85
   (2R,3S)-2,3-Dimethylmalate <-> H2O + Dimethylmaleic acid  (cytosol)

173. 1-Palmitoylglycerol-3-phosphate:NADP+ oxidoreductase (rxn02410), EC 1.1.1.101
   NADPH + H+ + Palmitoylglycerone phosphate -> NADP + 1-Palmitoylglycerol 3-phosphate  (cytosol)

174. Nucleoside-2',3'-cyclic-phosphate 3'-nucleotidohydrolase (rxn02454), EC 3.1.4.16
   H2O + 2',3'-Cyclic nucleotide -> Nucleoside 3'-phosphate  (cytosol)

175. N-Acetylmuramoyl-Ala amidohydrolase (rxn02875), EC 3.5.1.28
   H2O + N-Acetylmuramoyl-Ala <-> L-Alanine + N-Acetyl-D-muramoate  (cytosol)

176. g-glutamyltransferase (rxn09521), EC 2.3.2.2
   L-Alanine + GSH <-> Cys-Gly + 5-L-Glutamyl-L-alanine  (cytosol)

177. N-Acetylmuramoyl-Ala amidohydrolase (rxn14346), EC 3.5.1.28
   H2O + N-Acetylmuramoyl-Ala <-> L-Alanine + N-Acetylmuramate  (cytosol)

178. Trihexosylceramide N-acetylhexosaminohydrolase (rxn02922), EC 3.2.1.52
   H2O + Globoside -> N-Acetyl-D-chondrosamine + Trihexosylceramide  (cytosol)

179. 3-Phospho-D-erythronate hydro-lyase (rxn02936), EC 4.2.1.11
   3-Phospho-D-erythronate <-> H2O + Phosphoenol-4-deoxy-3-tetrulosonate  (cytosol)

180. 1-(1-Alkenyl)-sn-glycero-3-phosphocholine acylhydrolase (rxn03102), EC 3.1.1.5
   H2O + 1-Alkenylglycerophosphocholine -> H+ + Glycerophosphocholine + Alkenate  (cytosol)

181. rxn03129, EC 1.3.99.-
   FADH2 + 3alpha,7alpha-Dihydroxy-5beta-cholest-24-enoyl-CoA -> FAD + 3alpha,7alpha-Dihydroxy-5beta-cholestanoyl-CoA  (cytosol)

182. rxn03148, EC 1.3.99.-
   FADH2 + 3alpha,7alpha,12alpha-Trihydroxy-5beta-cholest-24-enoyl-CoA -> FAD + 3alpha,7alpha,12alpha-Trihydroxy-5beta-cholestanoyl-CoA  (cytosol)